# Ubiquinone and other terpenoid-quinone biosynthesis - Mucilaginibacter robiniae
KEGG pathway mrob00130
Organism: Mucilaginibacter robiniae (Prokaryotes > Bacteria > Bacteroidota > Mucilaginibacter)
Genes are placed on KEGG's reference pathway by orthology. The organism may not use every step.
Class: Metabolism > Metabolism of cofactors and vitamins

[Menaquinone biosynthesis, modified futalosine pathway (module M00931, partly present)]
Step 1: Chorismate => 3-[(1-Carboxyvinyl)oxy]benzoate. Chorismate <=> 3-[(1-Carboxyvinyl)oxy]benzoate + H2O (R10666, EC 4.2.1.151). Catalysed by chorismate dehydratase: HH214_20525.
Step 2: 3-[(1-Carboxyvinyl)oxy]benzoate => 6-Amino-6-deoxyfutalosine. S-Adenosyl-L-methionine + 3-[(1-Carboxyvinyl)oxy]benzoate + H2O <=> 6-Amino-6-deoxyfutalosine + L-Methionine + HCO3- (R10667, EC 2.5.1.120). Catalysed by aminodeoxyfutalosine synthase: mqnE (HH214_20515).
Step 3: 6-Amino-6-deoxyfutalosine => Dehypoxanthine futalosine. Reaction R10668. No gene is listed for this step.
Step 4: Dehypoxanthine futalosine => Cyclic dehypoxanthine futalosine. Dehypoxanthine futalosine + S-Adenosyl-L-methionine <=> Cyclic dehypoxanthine futalosine + 5'-Deoxyadenosine + L-Methionine (R08588, EC 1.21.98.1). Catalysed by cyclic dehypoxanthinyl futalosine synthase: mqnC (HH214_19700).
Step 5: Cyclic dehypoxanthine futalosine => 1,4-Dihydroxy-6-naphthoate. Cyclic dehypoxanthine futalosine <=> 1,4-Dihydroxy-6-naphthoate + Glycerone (R08589, EC 4.1.99.29). Catalysed by 5,8-dihydroxy-2-naphthoate synthase: HH214_13495.

[Further reactions]
4-Hydroxybenzoate + all-trans-Polyprenyl diphosphate => 4-Hydroxy-3-polyprenylbenzoate. all-trans-Polyprenyl diphosphate + 4-Hydroxybenzoate <=> 4-Hydroxy-3-polyprenylbenzoate + Diphosphate (R05000, EC 2.5.1.39). Catalysed by 4-hydroxybenzoate polyprenyltransferase: HH214_01840.
2-Methoxy-6-all-trans-polyprenyl-1,4-benzoquinol => 5-Methoxy-2-methyl-3-(all-trans-polyprenyl)benzene-1,4-diol. S-Adenosyl-L-methionine + 2-Methoxy-6-all-trans-polyprenyl-1,4-benzoquinol <=> S-Adenosyl-L-homocysteine + 5-Methoxy-2-methyl-3-(all-trans-polyprenyl)benzene-1,4-diol (R09737, EC 2.1.1.201). Catalysed by demethylmenaquinone methyltransferase / 2-methoxy-6-polyprenyl-1,4-benzoquinol methylase: ubiE (HH214_01755).
Demethylmenaquinol => Menaquinol. Demethylmenaquinol + S-Adenosyl-L-methionine <=> Menaquinol + S-Adenosyl-L-homocysteine (R09736, EC 2.1.1.163). Catalysed by demethylmenaquinone methyltransferase / 2-methoxy-6-polyprenyl-1,4-benzoquinol methylase: ubiE.
4-Hydroxy-3-polyprenylbenzoate => 2-Polyprenylphenol. 2-Polyprenylphenol + CO2 <=> 4-Hydroxy-3-polyprenylbenzoate (R04985, EC 4.1.1.98). Catalysed by 4-hydroxy-3-polyprenylbenzoate decarboxylase: HH214_15375; flavin prenyltransferase: HH214_19325.
2-Polyprenyl-6-methoxy-1,4-benzoquinone + S-Adenosyl-L-methionine <=> 2-Polyprenyl-3-methyl-6-methoxy-1,4-benzoquinone + S-Adenosyl-L-homocysteine (R08774). Catalysed by demethylmenaquinone methyltransferase / 2-methoxy-6-polyprenyl-1,4-benzoquinol methylase: ubiE.
